Organism: Pisum sativum
Source: MapMan bin assignment (PLAZA 5.0)

Genes assigned to this bin (3):
- Psat0s178g0280
- Psat5g046560
- Psat5g046600

MapMan bin: Protein homeostasis > proteolysis > protease inhibitor activities > Serpin protease inhibitor
Identifier: 19.4.6.1
Parent bin: Protein homeostasis > proteolysis > protease inhibitor activities
